A KEGG organism pathway
Organism: Streptomyces ferrugineus (Prokaryotes > Bacteria > Actinomycetota > Streptomyces)
Derived from the reference map by orthology, which does not show that the pathway is active here.
Only part of this genome's gene assignments is listed here.

Reaction sequence 1 (genes listed for only part of it):
(1) L-Tyrosine <=> 3-(4-Hydroxyphenyl)pyruvate. L-Tyrosine + 2-Oxoglutarate <=> 3-(4-Hydroxyphenyl)pyruvate + L-Glutamate (R00734, EC 2.6.1.1, 2.6.1.9). Catalysed by aspartate aminotransferase: IM697_40855; histidinol-phosphate aminotransferase: hisC (IM697_01400), IM697_11635, IM697_12995.
(2) 3-(4-Hydroxyphenyl)pyruvate => Homogentisate. 3-(4-Hydroxyphenyl)pyruvate + Oxygen <=> Homogentisate + CO2 (R02521, EC 1.13.11.27). Catalysed by 4-hydroxyphenylpyruvate dioxygenase: hppD (IM697_06450).
(3) Homogentisate => 4-Maleylacetoacetate. Homogentisate + Oxygen <=> 4-Maleylacetoacetate (R02519, EC 1.13.11.5). Catalysed by homogentisate 1,2-dioxygenase: hmgA (IM697_13885).
(4) 4-Maleylacetoacetate => 4-Fumarylacetoacetate. Reaction R03181.
(5) 4-Fumarylacetoacetate => Acetoacetate + Fumarate. Acetoacetate + Fumarate <=> 4-Fumarylacetoacetate + H2O (R01364, EC 3.7.1.2). Catalysed by fumarylacetoacetase: fahA (IM697_41140).

Further reactions:
3,4-Dihydroxyphenylacetate <=> 2-Hydroxy-5-carboxymethylmuconate semialdehyde. 3,4-Dihydroxyphenylacetate + Oxygen <=> 2-Hydroxy-5-carboxymethylmuconate semialdehyde (R03303, EC 1.13.11.15). Catalysed by 3,4-dihydroxyphenylacetate 2,3-dioxygenase: IM697_27555.
5-Carboxymethyl-2-hydroxymuconate <=> 5-Carboxy-2-oxohept-3-enedioate (R04379, EC 5.3.3.10). Catalysed by 5-carboxymethyl-2-hydroxymuconate isomerase: IM697_10745.
L-Tyrosine => 3,4-Dihydroxy-L-phenylalanine. L-Tyrosine + Oxygen <=> 3,4-Dihydroxy-L-phenylalanine + H2O (R00731, EC 1.14.18.1). Catalysed by tyrosinase: IM697_07615, IM697_25760.
5,6-Dihydroxyindole => Indole-5,6-quinone. 2 5,6-Dihydroxyindole + Oxygen <=> 2 Indole-5,6-quinone + 2 H2O (R04884, EC 1.14.18.1). Catalysed by tyrosinase: IM697_07615, IM697_25760.
Tyramine => 4-Hydroxyphenylacetaldehyde. Tyramine + H2O + Oxygen <=> 4-Hydroxyphenylacetaldehyde + Ammonia + Hydrogen peroxide (R02382, EC 1.4.3.21, 1.4.3.4). Catalysed by monoamine oxidase: IM697_04345, IM697_22465, IM697_43905; primary-amine oxidase: IM697_32555.
2,5-Dihydroxybenzoate => Maleylpyruvate. 2,5-Dihydroxybenzoate + Oxygen <=> Maleylpyruvate (R02656, EC 1.13.11.4). Catalysed by gentisate 1,2-dioxygenase: IM697_28930.
Maleylpyruvate <=> 3-Fumarylpyruvate (R03868, EC 5.2.1.4). Catalysed by maleylpyruvate isomerase: IM697_12320, IM697_37285.
3-Fumarylpyruvate => Pyruvate + Fumarate. 3-Fumarylpyruvate + H2O <=> Fumarate + Pyruvate (R01085, EC 3.7.1.5). Catalysed by acylpyruvate hydrolase: IM697_28955.
4-Hydroxyphenylacetaldehyde => 4-Hydroxyphenylethanol. 4-Hydroxyphenylethanol + NAD+ <=> 4-Hydroxyphenylacetaldehyde + NADH + H+ (R04304, EC 1.1.1.90). Catalysed by aryl-alcohol dehydrogenase: IM697_20440.
L-Tyrosine => Dopaquinone. 3,4-Dihydroxy-L-phenylalanine + L-Tyrosine + Oxygen <=> Dopaquinone + 3,4-Dihydroxy-L-phenylalanine + H2O (R02078, EC 1.14.18.1). Catalysed by tyrosinase: IM697_07615, IM697_25760.
Succinate semialdehyde => Succinate. Succinate semialdehyde + NAD+ + H2O <=> Succinate + NADH + H+ (R00713, EC 1.2.1.16). Catalysed by succinate-semialdehyde dehydrogenase / glutarate-semialdehyde dehydrogenase: IM697_17000, IM697_30650, IM697_30720, IM697_40210.
Succinate semialdehyde => Succinate. Succinate semialdehyde + NADP+ + H2O <=> Succinate + NADPH + H+ (R00714, EC 1.2.1.16, 1.2.1.79). Catalysed by succinate-semialdehyde dehydrogenase / glutarate-semialdehyde dehydrogenase: IM697_17000, IM697_30650, IM697_30720, IM697_40210.
Dopamine => 3,4-Dihydroxyphenylacetaldehyde. Dopamine + H2O + Oxygen <=> 3,4-Dihydroxyphenylacetaldehyde + Ammonia + Hydrogen peroxide (R04300, EC 1.4.3.21, 1.4.3.4). Catalysed by monoamine oxidase: IM697_04345, IM697_22465, IM697_43905; primary-amine oxidase: IM697_32555.
3-Methoxytyramine => 3-Methoxy-4-hydroxyphenylacetaldehyde. 3-Methoxytyramine + H2O + Oxygen <=> 3-Methoxy-4-hydroxyphenylacetaldehyde + Hydrogen peroxide + Ammonia (R04890, EC 1.4.3.4). Catalysed by monoamine oxidase: IM697_04345, IM697_22465, IM697_43905.
L-Noradrenaline => 3,4-Dihydroxymandelaldehyde. L-Noradrenaline + H2O + Oxygen <=> 3,4-Dihydroxymandelaldehyde + Ammonia + Hydrogen peroxide (R02532, EC 1.4.3.4). Catalysed by monoamine oxidase: IM697_04345, IM697_22465, IM697_43905.
L-Normetanephrine => 3-Methoxy-4-hydroxyphenylglycolaldehyde. L-Normetanephrine + H2O + Oxygen <=> 3-Methoxy-4-hydroxyphenylglycolaldehyde + Ammonia + Hydrogen peroxide (R04893, EC 1.4.3.4). Catalysed by monoamine oxidase: IM697_04345, IM697_22465, IM697_43905.
L-Adrenaline => 3,4-Dihydroxymandelaldehyde. L-Adrenaline + H2O + Oxygen <=> 3,4-Dihydroxymandelaldehyde + Methylamine + Hydrogen peroxide (R02919, EC 1.4.3.4). Catalysed by monoamine oxidase: IM697_04345, IM697_22465, IM697_43905.
L-Metanephrine => 3-Methoxy-4-hydroxyphenylglycolaldehyde. L-Metanephrine + H2O + Oxygen <=> 3-Methoxy-4-hydroxyphenylglycolaldehyde + Hydrogen peroxide + Methylamine (R04894, EC 1.4.3.4). Catalysed by monoamine oxidase: IM697_04345, IM697_22465, IM697_43905.
3,4-Dihydroxyphenylethyleneglycol <=> 3,4-Dihydroxymandelaldehyde. 3,4-Dihydroxyphenylethyleneglycol + NAD+ <=> 3,4-Dihydroxymandelaldehyde + NADH + H+ (R04880, EC 1.1.1.1). Catalysed by S-(hydroxymethyl)glutathione dehydrogenase / alcohol dehydrogenase: IM697_10150, IM697_13935; acetaldehyde dehydrogenase / alcohol dehydrogenase: adhE (IM697_23975); alcohol dehydrogenase, propanol-preferring: IM697_07465, IM697_25775, IM697_26360, IM697_28090.

The pathway described above: Tyrosine metabolism - Streptomyces ferrugineus
KEGG pathway sfeu00350
Class: Metabolism > Amino acid metabolism
